Glutathione biosynthesis in Vicugna pacos

Class: Sulfur metabolism. Proteins placed by automatic annotation (unreviewed entries).

Sub-pathway: glutathione from L-cysteine and L-glutamate
Step 1 of 2: glutamate--cysteine ligase (EC 6.3.2.2). Genes: GCLC (A0A6J3BGX2)
  L-cysteine + L-glutamate + ATP = gamma-L-glutamyl-L-cysteine + ADP + phosphate + H(+) [RHEA:13285]
Step 2 of 2: glutathione synthase (EC 6.3.2.3). Genes: GSS (A0A6I9I500)
  gamma-L-glutamyl-L-cysteine + glycine + ATP = glutathione + ADP + phosphate + H(+) [RHEA:13557]
